# Lysine biosynthesis - Methylobacterium phyllosphaerae
KEGG pathway mphy00300
Organism: Methylobacterium phyllosphaerae (Prokaryotes > Bacteria > Alphaproteobacteria > Methylobacterium)
The steps and any description are KEGG's general ones. This genome's genes are matched to them by orthology.
Class: Metabolism > Amino acid metabolism

Lysine biosynthesis, succinyl-DAP pathway, aspartate => lysine (module M00016, complete in this genome):
(1) L-Aspartate => 4-Phospho-L-aspartate. ATP + L-Aspartate <=> ADP + 4-Phospho-L-aspartate (R00480, EC 2.7.2.4). Catalysed by aspartate kinase: MCBMB27_05119.
(2) 4-Phospho-L-aspartate => L-Aspartate 4-semialdehyde. L-Aspartate 4-semialdehyde + Orthophosphate + NADP+ <=> 4-Phospho-L-aspartate + NADPH + H+ (R02291, EC 1.2.1.11). Catalysed by aspartate-semialdehyde dehydrogenase: MCBMB27_05105.
(3) L-Aspartate 4-semialdehyde => (2S,4S)-4-Hydroxy-2,3,4,5-tetrahydrodipicolinate. L-Aspartate 4-semialdehyde + Pyruvate <=> (2S,4S)-4-Hydroxy-2,3,4,5-tetrahydrodipicolinate + H2O (R10147, EC 4.3.3.7). Catalysed by 4-hydroxy-tetrahydrodipicolinate synthase: MCBMB27_00614, MCBMB27_01171, MCBMB27_01513.
(4) (2S,4S)-4-Hydroxy-2,3,4,5-tetrahydrodipicolinate => 2,3,4,5-Tetrahydrodipicolinate. 2,3,4,5-Tetrahydrodipicolinate + NAD+ + H2O <=> (2S,4S)-4-Hydroxy-2,3,4,5-tetrahydrodipicolinate + NADH + H+ (R04198, EC 1.17.1.8). Catalysed by 4-hydroxy-tetrahydrodipicolinate reductase: MCBMB27_05097. Alternatively: 2,3,4,5-Tetrahydrodipicolinate + NADP+ + H2O <=> (2S,4S)-4-Hydroxy-2,3,4,5-tetrahydrodipicolinate + NADPH + H+ (R04199, EC 1.17.1.8). Catalysed by 4-hydroxy-tetrahydrodipicolinate reductase: MCBMB27_05097.
(5) 2,3,4,5-Tetrahydrodipicolinate => N-Succinyl-2-L-amino-6-oxoheptanedioate. Succinyl-CoA + 2,3,4,5-Tetrahydrodipicolinate + H2O <=> CoA + N-Succinyl-2-L-amino-6-oxoheptanedioate (R04365, EC 2.3.1.117). Catalysed by 2,3,4,5-tetrahydropyridine-2,6-dicarboxylate N-succinyltransferase: MCBMB27_03662.
(6) N-Succinyl-2-L-amino-6-oxoheptanedioate <=> N-Succinyl-LL-2,6-diaminoheptanedioate. N-Succinyl-LL-2,6-diaminoheptanedioate + 2-Oxoglutarate <=> N-Succinyl-2-L-amino-6-oxoheptanedioate + L-Glutamate (R04475, EC 2.6.1.17). Catalysed by acetylornithine/N-succinyldiaminopimelate aminotransferase: MCBMB27_01934; N-succinyldiaminopimelate aminotransferase: MCBMB27_03841.
(7) N-Succinyl-LL-2,6-diaminoheptanedioate => LL-2,6-Diaminoheptanedioate. N-Succinyl-LL-2,6-diaminoheptanedioate + H2O <=> Succinate + LL-2,6-Diaminoheptanedioate (R02734, EC 3.5.1.18). Catalysed by succinyl-diaminopimelate desuccinylase: MCBMB27_02562.
(8) LL-2,6-Diaminoheptanedioate <=> meso-2,6-Diaminoheptanedioate (R02735, EC 5.1.1.7). Catalysed by diaminopimelate epimerase: MCBMB27_04633.
(9) meso-2,6-Diaminoheptanedioate => L-Lysine. meso-2,6-Diaminoheptanedioate <=> L-Lysine + CO2 (R00451, EC 4.1.1.20). Catalysed by diaminopimelate decarboxylase: MCBMB27_03566.

Further reactions:
  meso-2,6-Diaminoheptanedioate => UDP-N-acetylmuramoyl-L-alanyl-gamma-D-glutamyl-meso-2,6-diaminopimelate. ATP + UDP-N-acetylmuramoyl-L-alanyl-D-glutamate + meso-2,6-Diaminoheptanedioate <=> ADP + Orthophosphate + UDP-N-acetylmuramoyl-L-alanyl-gamma-D-glutamyl-meso-2,6-diaminopimelate (R02788, EC 6.3.2.13). Catalysed by UDP-N-acetylmuramoyl-L-alanyl-D-glutamate--2,6-diaminopimelate ligase: MCBMB27_01979.
  UDP-N-acetylmuramoyl-L-alanyl-gamma-D-glutamyl-meso-2,6-diaminopimelate => UDP-N-acetylmuramoyl-L-alanyl-D-glutamyl-6-carboxy-L-lysyl-D-alanyl-D-alanine. ATP + UDP-N-acetylmuramoyl-L-alanyl-gamma-D-glutamyl-meso-2,6-diaminopimelate + D-Alanyl-D-alanine <=> ADP + Orthophosphate + UDP-N-acetylmuramoyl-L-alanyl-D-glutamyl-6-carboxy-L-lysyl-D-alanyl-D-alanine (R04617, EC 6.3.2.10). Catalysed by UDP-N-acetylmuramoyl-tripeptide--D-alanyl-D-alanine ligase: MCBMB27_01978.
  L-Homoserine <=> L-Aspartate 4-semialdehyde. L-Homoserine + NAD+ <=> L-Aspartate 4-semialdehyde + NADH + H+ (R01773, EC 1.1.1.3). Catalysed by homoserine dehydrogenase: MCBMB27_02360.
  L-Homoserine <=> L-Aspartate 4-semialdehyde. L-Homoserine + NADP+ <=> L-Aspartate 4-semialdehyde + NADPH + H+ (R01775, EC 1.1.1.3). Catalysed by homoserine dehydrogenase: MCBMB27_02360.

Modules complete in this genome:
  Lysine biosynthesis, succinyl-DAP pathway, aspartate => lysine (M00016)
